# Chromatin organisation > DNA methylation > RNA-directed DNA methylation (RdDM) pathway > downstream SUVH-DNAJ methylation reader complex > methylated DNA binding component SUVH1/3

Organism: Populus trichocarpa
Source: MapMan bin assignment (PLAZA 5.0)

Genes assigned to this bin (4):
LOC7463781 LOC7462819 LOC7476804 LOC18099790

Identifier: 12.5.1.16.1
Parent bin: Chromatin organisation > DNA methylation > RNA-directed DNA methylation (RdDM) pathway > downstream SUVH-DNAJ methylation reader complex
